A KEGG organism pathway
Organism: Prevotella jejuni (Prokaryotes > Bacteria > Bacteroidota > Prevotella)
Projected from a reference pathway through KEGG orthologs, so not all of it need apply to this organism.

Genes:
CRM71_01740: preprotein translocase subunit SecY [K03076]
secE (CRM71_01465): preprotein translocase subunit SecE [K03073]
CRM71_05195: preprotein translocase subunit SecG [K03075]
CRM71_07695: protein translocase subunit SecDF [K12257]
yajC (CRM71_05805): preprotein translocase subunit YajC [K03210]
CRM71_11385: membrane protein insertase YidC [K03217]
secA (CRM71_11130): preprotein translocase subunit SecA [K03070; EC 7.4.2.8]
CRM71_05390: signal recognition particle protein [K03106; EC 3.6.5.4]
lepB (CRM71_00205): signal peptidase I [K03100; EC 3.4.21.89]
CRM71_14860: lipoprotein signal peptidase [K03101; EC 3.4.23.36]
CRM71_04565: peptidase S41 [K13280; EC 3.4.21.89]

This pathway is Protein export - Prevotella jejuni.
KEGG pathway pje03060
Class: Genetic Information Processing > Folding, sorting and degradation

The protein export is the active transport of proteins from the cytoplasm to the exterior of the cell, or to the periplasmic compartment in Gram-negative bacteria. The sec dependent pathway is the general protein export system that transports newly synthesized proteins into or across the cell membrane. The translocation channel is formed from a conserved trimeric membrane protein complex, called the Sec61/SecY complex. The twin-arginine translocation (Tat) pathway is another protein transport system that transports folded proteins in bacteria, archaea, and chloroplasts. Many Tat systems comprise three functionally different membrane proteins, TatA, TatB, and TatC, but TatA and TatE seem to have overlapping functions, with TatA having by far the more important role.
